L-lysine biosynthesis via DAP pathway in Methanocaldococcus infernus ME

Class: Amino-acid biosynthesis. Proteins placed by automatic annotation (unreviewed entries).

Sub-pathway: (S)-tetrahydrodipicolinate from L-aspartate
Step 1 of 4: aspartate kinase (EC 2.7.2.4). Genes: Metin_0677 (D5VRZ1)
  L-aspartate + ATP = 4-phospho-L-aspartate + ADP [RHEA:23776]
Step 2 of 4: aspartate-semialdehyde dehydrogenase (EC 1.2.1.11). Genes: asd (Metin_0105, D5VQC4)
  L-aspartate 4-semialdehyde + phosphate + NADP(+) = 4-phospho-L-aspartate + NADPH + H(+) [RHEA:24284]
Step 3 of 4: 4-hydroxy-tetrahydrodipicolinate synthase (EC 4.3.3.7). Genes: dapA (Metin_0895, D5VSK6)
  L-aspartate 4-semialdehyde + pyruvate = (2S,4S)-4-hydroxy-2,3,4,5-tetrahydrodipicolinate + H2O + H(+) [RHEA:34171]
Step 4 of 4: 4-hydroxy-tetrahydrodipicolinate reductase (EC 1.17.1.8). Genes: dapB (Metin_0713, D5VS27)
  (S)-2,3,4,5-tetrahydrodipicolinate + NADP(+) + H2O = (2S,4S)-4-hydroxy-2,3,4,5-tetrahydrodipicolinate + NADPH + H(+) [RHEA:35331]
  (S)-2,3,4,5-tetrahydrodipicolinate + NAD(+) + H2O = (2S,4S)-4-hydroxy-2,3,4,5-tetrahydrodipicolinate + NADH + H(+) [RHEA:35323]

Sub-pathway: DL-2,6-diaminopimelate from LL-2,6-diaminopimelate
Step 1 of 1: diaminopimelate epimerase (EC 5.1.1.7). Genes: dapF (Metin_0232, D5VQQ0)
  (2S,6S)-2,6-diaminopimelate = meso-2,6-diaminopimelate [RHEA:15393]

Sub-pathway: L-lysine from DL-2,6-diaminopimelate
Step 1 of 1: diaminopimelate decarboxylase (EC 4.1.1.20). Genes: lysA (Metin_0426, D5VR93)
  meso-2,6-diaminopimelate + H(+) = L-lysine + CO2 [RHEA:15101]
